Trehalose biosynthesis in Streptomyces xinghaiensis

Class: Glycan biosynthesis. Proteins placed by automatic annotation (unreviewed entries).

Member: trehalose-phosphatase (EC 3.1.3.12). Genes: otsB (SFRA_012480, A0A3S5IL80)
  alpha,alpha-trehalose 6-phosphate + H2O = alpha,alpha-trehalose + phosphate [RHEA:23420]
Other members. Genes: treZ (SFRA_015580, A0A3M8F595)
